A KEGG organism pathway
Organism: Paraburkholderia sabiae (Prokaryotes > Bacteria > Betaproteobacteria > Paraburkholderia)
Derived from the reference map by orthology, which does not show that the pathway is active here.

Reactions
* Phosphoenolpyruvate <=> 3-Phosphonopyruvate (R00661, EC 5.4.2.9). Catalysed by phosphoenolpyruvate phosphomutase: aepX (QEN71_14455).
* 3-Phosphonopyruvate => Phosphonoacetaldehyde. 3-Phosphonopyruvate <=> Phosphonoacetaldehyde + CO2 (R04053, EC 4.1.1.82). Catalysed by phosphonopyruvate decarboxylase: aepY (QEN71_14450).
* Phosphonoacetaldehyde => Phosphonoacetate. Phosphonoacetaldehyde + NAD+ + H2O <=> Phosphonoacetate + NADH + H+ (R04251, EC 1.2.1.-). Catalysed by phosphonoacetaldehyde dehydrogenase: phnY (QEN71_20785), phnY (QEN71_21290).
* Phosphonoacetate => Acetate. Phosphonoacetate + H2O <=> Acetate + Orthophosphate (R00318, EC 3.11.1.2). Catalysed by phosphonoacetate hydrolase: phnA (QEN71_20790), phnA (QEN71_21285).
* Methylphosphonate => alpha-D-Ribose 1-methylphosphonate 5-triphosphate. ATP + Methylphosphonate <=> alpha-D-Ribose 1-methylphosphonate 5-triphosphate + Adenine (R10185, EC 2.7.8.37). Catalysed by alpha-D-ribose 1-methylphosphonate 5-triphosphate synthase subunit PhnL: phnL (QEN71_14225); alpha-D-ribose 1-methylphosphonate 5-triphosphate synthase subunit PhnI: QEN71_14210; alpha-D-ribose 1-methylphosphonate 5-triphosphate synthase subunit PhnH: phnH (QEN71_14205); alpha-D-ribose 1-methylphosphonate 5-triphosphate synthase subunit PhnG: phnG (QEN71_14200).
* alpha-D-Ribose 1-methylphosphonate 5-triphosphate => alpha-D-Ribose 1-methylphosphonate 5-phosphate. alpha-D-Ribose 1-methylphosphonate 5-triphosphate + H2O <=> alpha-D-Ribose 1-methylphosphonate 5-phosphate + Diphosphate (R10186, EC 3.6.1.63). Catalysed by alpha-D-ribose 1-methylphosphonate 5-triphosphate diphosphatase: QEN71_14230.
* alpha-D-Ribose 1-methylphosphonate 5-phosphate => Methane + alpha-D-Ribose 1,2-cyclic phosphate 5-phosphate. alpha-D-Ribose 1-methylphosphonate 5-phosphate + S-Adenosyl-L-methionine + Reduced acceptor <=> alpha-D-Ribose 1,2-cyclic phosphate 5-phosphate + Methane + L-Methionine + 5'-Deoxyadenosine + Acceptor (R10204, EC 4.7.1.1). Catalysed by alpha-D-ribose 1-methylphosphonate 5-phosphate C-P lyase: QEN71_14215.
* 2-Aminoethylphosphonate => Phosphonoacetaldehyde. 2-Aminoethylphosphonate + Pyruvate <=> Phosphonoacetaldehyde + L-Alanine (R04152, EC 2.6.1.37). Catalysed by 2-aminoethylphosphonate-pyruvate transaminase: QEN71_14445, QEN71_20810, QEN71_21255, QEN71_42300, QEN71_42495.

Compounds on the reference map, across all species
Pyruvate; Acetate; Glycine; Formate; Phosphoenolpyruvate; Acetaldehyde; D-Ribose 5-phosphate; D-Ribose 1,5-bisphosphate; Methane; 3-Phosphonopyruvate; Phosphonoacetaldehyde; 2-Aminoethylphosphonate; L-Phosphinothricin; 2-Amino-3-phosphonopropanoate; CMP-2-aminoethylphosphonate; CMP-N-trimethyl-2-aminoethylphosphonate; Diacylglyceryl-2-aminoethylphosphonate; Diacylglyceryl-N-trimethyl-2-aminoethylphosphonate; Lipophosphonoglycan; (2-Amino-1-hydroxyethyl)phosphonate; N-Monomethyl-2-aminoethylphosphonate; N-Dimethyl-2-aminoethylphosphonate; Ceramide 2-aminoethylphosphonate; Phosphonoacetate; Ciliatocholate; 1-Carboxyvinyl carboxyphosphonate; 3-(Hydrohydroxyphosphoryl)pyruvate; 2-Hydroxyethylphosphonate; Hydroxymethylphosphonate; Phosphonoformate; Bialaphos; N-Trimethyl-2-aminoethylphosphonate; Rhizocticin B; 2-Oxo-4-phosphonobutanoate; FR 900098; Formylphosphonate; Rhizocticin A; Phosphonoformyl-CMP; 2-Phosphinomethylmalate; Deamino-alpha-keto-demethylphosphinothricin; N-Acetyldemethylphosphinothricin; N-Acetyldemethylphosphinothricin tripeptide; N-Acetylbialaphos; N-Acetylphosphinothricin; Rhizocticin C; Rhizocticin D; Demethylphosphinothricin; Methylphosphonate; alpha-D-Ribose 1-methylphosphonate 5-triphosphate; alpha-D-Ribose 1-methylphosphonate 5-phosphate; alpha-D-Ribose 1,2-cyclic phosphate 5-phosphate; D-Ribose 2,5-bisphosphate; 3-Phosphinomethylmalate; 2-Acetamidoethylphosphonate; N-Ethylacetamide; (R)-2-(Phosphonomethyl)malate; (1R)-(2-Amino-1-hydroxyethyl)phosphonate

The pathway described above: Phosphonate and phosphinate metabolism - Paraburkholderia sabiae
KEGG pathway psaa00440
Class: Metabolism > Metabolism of other amino acids

Natural products containing carbon-phosphorous bonds, so-called C-P compounds, are derivatives of phosphonate and phosphinate with substitution of alkyl group for hydrogen of phosphorus-hydrogen bonds. C-P compounds have been found in many organisms, but only protists and bacteria, mostly Actinobacteria, have biosynthetic capacity. A common reaction in the biosynthetic pathway is C-P bond forming reaction from phosphoenolpyruvate (PEP) to phosphonopyruvate (PnPy) catalyzed by PEP phosphomutase. 2-Aminoethylphosphonate (AEP) is the most abundant C-P compound in the natural world. AEP derivatives include phosphonoprotein, phosphonoglycan, and phosphonolipid. Other known C-P compounds are bioactive substances used in medicine (antibiotics) and agriculture (herbicide) such as fosfomycin, FR-33289, rhizocticin, and bialaphos.

Related pathways
* Glycolysis / Gluconeogenesis; Pentose phosphate pathway; Glycine, serine and threonine metabolism
